Pathway: Sulfur metabolism - Vigna angularis (adzuki bean)
KEGG pathway var00920
Organism: Vigna angularis (adzuki bean) (Eukaryotes > Plants > Eudicots > Pea family)
The steps and any description are KEGG's general ones. This genome's genes are matched to them by orthology.
Class: Metabolism > Energy metabolism

Sulfur is an essential element for life and the metabolism of organic sulfur compounds plays an important role in the global sulfur cycle. Sulfur occurs in various oxidation states ranging from +6 in sulfate to -2 in sulfide (H2S). Sulfate reduction can occur in both an energy consuming assimilatory pathway and an energy producing dissimilatory pathway. The assimilatory pathway, which is found in a wide range of organisms, produces reduced sulfur compounds for the biosynthesis of S-containing amino acids and does not lead to direct excretion of sulfide. In the dissimilatory pathway, which is restricted to obligatory anaerobic bacterial and archaeal lineages, sulfate (or sulfur) is the terminal electron acceptor of the respiratory chain producing large quantities of inorganic sulfide. Both pathways start from the activation of sulfate by reaction with ATP to form adenylyl sulfate (APS). In the assimilatory pathway APS is converted to 3'-phosphoadenylyl sulfate (PAPS) and then reduced to sulfite, and sulfite is further reduced to sulfide by the assimilatory sulfite reductase. In the dissimilatory pathway APS is directly reduced to sulfite, and sulfite is further reduced to sulfide by the dissimilatory sulfite reductase. The capacity for oxidation of sulfur is quite widespread among bacteria and archaea, comprising phototrophs and chemolithoautotrophs. The SOX (sulfur-oxidation) system is a well-known sulfur oxidation pathway and is found in both photosynthetic and non-photosynthetic sulfur-oxidizing bacteria. Green sulfur bacteria and purple sulfur bacteria carry out anoxygenic photosynthesis with reduced sulfur compounds such as sulfide and elemental sulfur, as well as thiosulfate (in some species with the SOX system), as the electron donor for photoautotrophic growth. In some chemolithoautotrophic sulfur oxidizers (such as Thiobacillus denitrificans), it has been suggested that dissimilatory sulfur reduction enzymes operate in the reverse direction, forming a sulfur oxidation pathway from sulfite to APS and then to sulfate.

Assimilatory sulfate reduction, plants, sulfate => H2S (module M00987, complete in this genome)
(1) Sulfate <=> Adenylyl sulfate. ATP + Sulfate <=> Diphosphate + Adenylyl sulfate (R00529, EC 2.7.7.4). Catalysed by 3'-phosphoadenosine 5'-phosphosulfate synthase: 108326227, 108346083.
(2) Adenylyl sulfate => Sulfite. AMP + Sulfite + Glutathione disulfide <=> Adenylyl sulfate + 2 Glutathione (R05717, EC 1.8.4.9). Catalysed by adenylyl-sulfate reductase (glutathione): 108336023, 108343304.
(3) Sulfite <=> Hydrogen sulfide. Hydrogen sulfide + 6 Oxidized ferredoxin + 3 H2O <=> Sulfite + 6 Reduced ferredoxin + 6 H+ (R00859, EC 1.8.7.1). Catalysed by sulfite reductase (ferredoxin): 108340489.

Cysteine biosynthesis, serine => cysteine (module M00021, complete in this genome)
(1) L-Serine => O-Acetyl-L-serine. L-Serine + Acetyl-CoA <=> O-Acetyl-L-serine + CoA (R00586, EC 2.3.1.30). Catalysed by serine O-acetyltransferase: 108322608, 108334667, 108337337, 108340002, 108341788.
(2) O-Acetyl-L-serine + Hydrogen sulfide => L-Cysteine. O-Acetyl-L-serine + Hydrogen sulfide <=> L-Cysteine + Acetate (R00897, EC 2.5.1.47). Catalysed by cysteine synthase: 108319732, 108320871, 108338537, 108343599, 108343778, 108345821; L-3-cyanoalanine synthase/ cysteine synthase: 108329722.

Further reactions
- Adenylyl sulfate => 3'-Phosphoadenylyl sulfate. ATP + Adenylyl sulfate <=> ADP + 3'-Phosphoadenylyl sulfate (R00509, EC 2.7.1.25). Catalysed by adenylylsulfate kinase: 108322997, 108329746, 108334703; 3'-phosphoadenosine 5'-phosphosulfate synthase: 108326227, 108346083.
- Sulfate <=> Adenylyl sulfate. ADP + Sulfate <=> Orthophosphate + Adenylyl sulfate (R00530, EC 2.7.7.5). Catalysed by sulfate adenylyltransferase (ADP) / adenylylsulfatase: 108335357.
- Adenylyl sulfate => Sulfate. Adenylyl sulfate + H2O <=> AMP + Sulfate (R00531, EC 3.6.2.1). Catalysed by sulfate adenylyltransferase (ADP) / adenylylsulfatase: 108335357.
- 3'-Phosphoadenylyl sulfate => Adenylyl sulfate. 3'-Phosphoadenylyl sulfate + H2O <=> Adenylyl sulfate + Orthophosphate (R00508, EC 3.1.3.7). Catalysed by 3'(2'), 5'-bisphosphate nucleotidase: 108334998, 108340581, 108341022, 108341228; 3'(2'), 5'-bisphosphate nucleotidase / inositol polyphosphate 1-phosphatase: 108347870.
- Sulfite => Sulfate. Sulfite + Oxygen + H2O <=> Sulfate + Hydrogen peroxide (R00533, EC 1.8.3.1). Catalysed by sulfite oxidase: 108345677.
- S-Sulfanylglutathione => Sulfite. S-Sulfanylglutathione + Oxygen + H2O <=> Glutathione + Sulfite (R08678, EC 1.13.11.18). Catalysed by sulfur dioxygenase: 108332369.
- Methanethiol => Hydrogen sulfide. Methanethiol + Oxygen + H2O <=> Hydrogen sulfide + Formaldehyde + Hydrogen peroxide (R01851, EC 1.8.3.4). Catalysed by methanethiol oxidase: 108319061.
- Thiosulfate => Sulfite. Thiosulfate + Cyanide ion <=> Sulfite + Thiocyanate (R01931, EC 2.8.1.1). Catalysed by thiosulfate/3-mercaptopyruvate sulfurtransferase: 108334269.

Modules complete in this genome
- Cysteine biosynthesis, serine => cysteine (M00021)
- Assimilatory sulfate reduction, plants, sulfate => H2S (M00987)
